A KEGG organism pathway
Organism: Macrococcus bovicus (Prokaryotes > Bacteria > Bacilli > Macrococcus)
Genes are placed on KEGG's reference pathway by orthology. The organism may not use every step.
Only part of this genome's gene assignments is listed here.

Reactions
* Nitrite => Ammonia. Ammonia + 3 NAD+ + 2 H2O <=> Nitrite + 3 NADH + 3 H+ (R00787, EC 1.7.1.4). Catalysed by nitrite reductase [NAD(P)H] large subunit: nirB (QSV55_07625).
* Nitrite => Ammonia. Ammonia + 3 NADP+ + 2 H2O <=> Nitrite + 3 NADPH + 3 H+ (R00789, EC 1.7.1.4). Catalysed by nitrite reductase [NAD(P)H] large subunit: nirB.
* Ammonia => L-Glutamine. ATP + L-Glutamate + Ammonia <=> ADP + Orthophosphate + L-Glutamine (R00253, EC 6.3.1.2). Catalysed by glutamine synthetase: glnA (QSV55_05380).

This pathway is Nitrogen metabolism - Macrococcus bovicus.
KEGG pathway mboc00910
Class: Metabolism > Energy metabolism
